Type V secretion system in Nitrospirillum amazonense CBAmc

Genome GCF_000730165.1 (Alphaproteobacteria); 4 of 4 orthologous groups present.

- FhaC, Two-partner (type Vb) secretion system  protein, HlyB/FhaC/ShlB/HecB family (COG2831): Y958_RS18015 (WP_088873345.1, 570 aa), Y958_RS24360 (WP_186291590.1, 589 aa), Y958_RS27060 (WP_244909629.1, 536 aa), Y958_RS30280 (WP_244909714.1, 587 aa)
- TamB, Autotransporter translocation and assembly protein TamB (COG2911): Y958_RS32795 (WP_088872140.1, 1536 aa)
- Hia, Type Vc autotransporter adhesin, Ata/Hia family (COG5295): Y958_RS27055 (WP_088874953.1, 5631 aa)
- EstA, Secreted esterase EstA, contains T5SS autotransporter beta-barrel domain (COG5571): Y958_RS10140 (WP_088871886.1, 619 aa)
